Pathway: Other glycan degradation - Flavobacterium panici
KEGG pathway fpb00511
Organism: Flavobacterium panici (Prokaryotes > Bacteria > Bacteroidota > Flavobacterium)
Projected from a reference pathway through KEGG orthologs, so not all of it need apply to this organism.
Class: Metabolism > Glycan biosynthesis and metabolism

[Genes]
- NLJ00_16035: DUF4982 domain-containing protein [K01190; EC 3.2.1.23]
- NLJ00_11070: DUF4981 domain-containing protein [K01190; EC 3.2.1.23]
- NLJ00_04255: DUF4982 domain-containing protein [K01190; EC 3.2.1.23]
- NLJ00_20185: DUF4982 domain-containing protein [K01190; EC 3.2.1.23]
- NLJ00_20315: DUF4981 domain-containing protein [K01190; EC 3.2.1.23]
- NLJ00_20695: glycoside hydrolase family 2 protein [K01190; EC 3.2.1.23]
- NLJ00_20770: DUF4982 domain-containing protein [K01190; EC 3.2.1.23]
- NLJ00_11075: glycoside hydrolase family 20 protein [K12373; EC 3.2.1.52]
- NLJ00_03735: family 20 glycosylhydrolase [K12373; EC 3.2.1.52]
- NLJ00_21955: beta-N-acetylhexosaminidase [K12373; EC 3.2.1.52]
- NLJ00_19370: glycoside hydrolase family 2 protein [K01192; EC 3.2.1.25]
- NLJ00_14560: alpha-L-fucosidase [K01206; EC 3.2.1.51]
- NLJ00_14715: alpha-L-fucosidase [K01206; EC 3.2.1.51]
- NLJ00_11020: alpha-L-fucosidase [K01206; EC 3.2.1.51]
- NLJ00_11080: alpha-L-fucosidase [K01206; EC 3.2.1.51]
- NLJ00_20220: glycoside hydrolase family 95 protein [K15923; EC 3.2.1.51]
- NLJ00_00900: glycoside hydrolase family 95 protein [K15923; EC 3.2.1.51]
- NLJ00_04220: glycoside hydrolase family 95 protein [K15923; EC 3.2.1.51]
- NLJ00_11065: N(4)-(beta-N-acetylglucosaminyl)-L-asparaginase [K01444; EC 3.5.1.26]
- NLJ00_01025: glycosyl hydrolase [K01201; EC 3.2.1.45]
- NLJ00_08245: glycosyl hydrolase [K01201; EC 3.2.1.45]
- NLJ00_08250: glycosyl hydrolase [K01201; EC 3.2.1.45]
- NLJ00_08255: glucosylceramidase [K01201; EC 3.2.1.45]
- NLJ00_08275: glucosylceramidase [K01201; EC 3.2.1.45]
- NLJ00_10355: RICIN domain-containing protein [K01201; EC 3.2.1.45]
